A KEGG organism pathway
Organism: Azospirillum sp. TSH100 (Prokaryotes > Bacteria > Alphaproteobacteria > Azospirillum)
Derived from the reference map by orthology, which does not show that the pathway is active here.

[Reaction sequence 1 (genes listed for only part of it)]
1) UDP-N-acetyl-alpha-D-glucosamine => UDP-3-O-(3-hydroxytetradecanoyl)-N-acetylglucosamine. (3R)-3-Hydroxytetradecanoyl-[acyl-carrier protein] + UDP-N-acetyl-alpha-D-glucosamine <=> Acyl-carrier protein + UDP-3-O-(3-hydroxytetradecanoyl)-N-acetylglucosamine (R04567, EC 2.3.1.129). Catalysed by UDP-N-acetylglucosamine acyltransferase: lpxA (E6C72_11260).
2) UDP-3-O-(3-hydroxytetradecanoyl)-N-acetylglucosamine => UDP-3-O-(3-hydroxytetradecanoyl)-D-glucosamine. UDP-3-O-(3-hydroxytetradecanoyl)-N-acetylglucosamine + H2O <=> UDP-3-O-(3-hydroxytetradecanoyl)-D-glucosamine + Acetate (R04587, EC 3.5.1.108). Catalysed by UDP-3-O-[3-hydroxymyristoyl] N-acetylglucosamine deacetylase: E6C72_00400.
3) UDP-3-O-(3-hydroxytetradecanoyl)-D-glucosamine => UDP-2,3-bis(3-hydroxytetradecanoyl)glucosamine. UDP-3-O-(3-hydroxytetradecanoyl)-D-glucosamine + (3R)-3-Hydroxytetradecanoyl-[acyl-carrier protein] <=> UDP-2,3-bis(3-hydroxytetradecanoyl)glucosamine + Acyl-carrier protein (R04550, EC 2.3.1.191). Catalysed by UDP-3-O-[3-hydroxymyristoyl] glucosamine N-acyltransferase: lpxD (E6C72_02120).
4) UDP-2,3-bis(3-hydroxytetradecanoyl)glucosamine => Lipid X. UDP-2,3-bis(3-hydroxytetradecanoyl)glucosamine + H2O <=> UMP + Lipid X (R04549, EC 3.6.1.54). Catalysed by UDP-2,3-diacylglucosamine hydrolase: E6C72_11255.
5) UDP-2,3-bis(3-hydroxytetradecanoyl)glucosamine + Lipid X => Lipid A disaccharide. UDP-2,3-bis(3-hydroxytetradecanoyl)glucosamine + Lipid X <=> UDP + Lipid A disaccharide (R04606, EC 2.4.1.182). Catalysed by lipid-A-disaccharide synthase: lpxB (E6C72_11250).
6) Lipid A disaccharide => 2,3,2'3'-Tetrakis(3-hydroxytetradecanoyl)-D-glucosaminyl-1,6-beta-D-glucosamine 1,4'-bisphosphate. ATP + Lipid A disaccharide <=> ADP + 2,3,2'3'-Tetrakis(3-hydroxytetradecanoyl)-D-glucosaminyl-1,6-beta-D-glucosamine 1,4'-bisphosphate (R04657, EC 2.7.1.130). Catalysed by tetraacyldisaccharide 4'-kinase: E6C72_07190.
7) 2,3,2'3'-Tetrakis(3-hydroxytetradecanoyl)-D-glucosaminyl-1,6-beta-D-glucosamine 1,4'-bisphosphate => 3-Deoxy-D-manno-octulosonyl-lipid IV(A). 2,3,2'3'-Tetrakis(3-hydroxytetradecanoyl)-D-glucosaminyl-1,6-beta-D-glucosamine 1,4'-bisphosphate + CMP-3-deoxy-D-manno-octulosonate <=> 3-Deoxy-D-manno-octulosonyl-lipid IV(A) + CMP (R04658, EC 2.4.99.12). Catalysed by 3-deoxy-D-manno-octulosonic-acid transferase: E6C72_07185.
8) 3-Deoxy-D-manno-octulosonyl-lipid IV(A) => KDO2-lipid IVA. 3-Deoxy-D-manno-octulosonyl-lipid IV(A) + CMP-3-deoxy-D-manno-octulosonate <=> KDO2-lipid IVA + CMP (R05074, EC 2.4.99.13). Catalysed by 3-deoxy-D-manno-octulosonic-acid transferase: E6C72_07185.
9) KDO2-lipid IVA => Lauroyl-KDO2-lipid IV(A). Dodecanoyl-[acyl-carrier protein] + KDO2-lipid IVA <=> Lauroyl-KDO2-lipid IV(A) + Acyl-carrier protein (R05146, EC 2.3.1.241). Catalysed by Kdo2-lipid IVA lauroyltransferase/acyltransferase: E6C72_07195.
10) Lauroyl-KDO2-lipid IV(A) => KDO2-lipid A. Reaction R05075. No gene is listed for this step.

[Further reactions]
* Octadecanoyl-[acyl-carrier protein] + H. pylori KDO2-lipid IVA <=> Stearoyl-KDO2-lipid IVA + Acyl-carrier protein (R12193, EC 2.3.1.-). Catalysed by Kdo2-lipid IVA lauroyltransferase/acyltransferase: E6C72_07195.
* 3-Deoxy-D-manno-octulosonyl-lipid IV(A) + CMP-3-deoxy-D-manno-octulosonate <=> Di[3-deoxy-D-manno-octulosonyl]-lipid IV(A) + CMP (R06285, EC 2.4.99.13). Catalysed by 3-deoxy-D-manno-octulosonic-acid transferase: E6C72_07185.

[Other genes on the map]
* E6C72_01200: lipid

The pathway described above: Lipopolysaccharide biosynthesis - Azospirillum sp. TSH100
KEGG pathway azs00540
Class: Metabolism > Glycan biosynthesis and metabolism
